Lipoprotein biosynthesis (diacylglyceryl transfer) in Sphingobacterium detergens

Class: Protein modification. Proteins placed by automatic annotation (unreviewed entries).

Member: phosphatidylglycerol--prolipoprotein diacylglyceryl transferase (EC 2.5.1.145). Genes: lgt (DFQ12_1079, A0A420BHU1), lgt (DFQ12_1278, A0A420BIB3)
  L-cysteinyl-[prolipoprotein] + a 1,2-diacyl-sn-glycero-3-phospho-(1'-sn-glycerol) = an S-1,2-diacyl-sn-glyceryl-L-cysteinyl-[prolipoprotein] + sn-glycerol 1-phosphate + H(+) [RHEA:56712]
